Acetyl-CoA biosynthesis in Pseudodesulfovibrio profundus

Class: Metabolic intermediate biosynthesis. Proteins placed by automatic annotation (unreviewed entries).

Sub-pathway: acetyl-CoA from acetate
Step 1 of 2: acetate kinase (EC 2.7.2.1). Genes: ackA (DPRO_3832, A0A2C8FFV4)
  acetate + ATP = acetyl phosphate + ADP [RHEA:11352]
Step 2 of 2: phosphate acetyltransferase (EC 2.3.1.8). Genes: pta (DPRO_3831, A0A2C8FE20)
  acetyl-CoA + phosphate = acetyl phosphate + CoA [RHEA:19521]
